MapMan bin: Carbohydrate metabolism > starch metabolism > degradation > phosphorylation
Species: Physcomitrium patens
Database: MapMan bin assignment (MapMan store resource 542)
Identifier: 3.2.3.1
Parent bin: Carbohydrate metabolism > starch metabolism > degradation
Child terms with annotated genes: Carbohydrate metabolism > starch metabolism > degradation > phosphorylation > glucan, water dikinase (GWD) (3); Carbohydrate metabolism > starch metabolism > degradation > phosphorylation > phosphoglucan, water dikinase (PWD) (3); Carbohydrate metabolism > starch metabolism > degradation > phosphorylation > regulatory protein (ESV1) of dikinase activities (2); Carbohydrate metabolism > starch metabolism > degradation > phosphorylation > regulatory protein (LESV) (1)

Carbohydrate metabolism > starch metabolism > degradation > phosphorylation > glucan, water dikinase (GWD) (3):
pp3c8_6520v3.1, pp3c8_6536v3.1, pp3c3_11200v3.1

Carbohydrate metabolism > starch metabolism > degradation > phosphorylation > phosphoglucan, water dikinase (PWD) (3):
pp3c18_14870v3.1, pp3c17_18900v3.1, pp3c14_19150v3.1

Carbohydrate metabolism > starch metabolism > degradation > phosphorylation > regulatory protein (ESV1) of dikinase activities (2):
pp3c11_25930v3.1 pp3c7_400v3.1

Carbohydrate metabolism > starch metabolism > degradation > phosphorylation > regulatory protein (LESV) (1):
pp3c25_530v3.1
